Organism: Cucumis sativus
Source: PlantRegMap
Method: promoter scan with the factor's binding motif, no further support

Genes with the motif in their promoter (113):
Cucsa.002280, Cucsa.019240, Cucsa.031400, Cucsa.031790, Cucsa.033630, Cucsa.033670, Cucsa.042030, Cucsa.042740, Cucsa.043340, Cucsa.043830, Cucsa.044500, Cucsa.046030, Cucsa.047190, Cucsa.047830, Cucsa.048710, Cucsa.048730, Cucsa.053270, Cucsa.054700, Cucsa.061710, Cucsa.066090, Cucsa.068450, Cucsa.069280, Cucsa.075570, Cucsa.077380, Cucsa.079920,
Cucsa.084830, Cucsa.088400, Cucsa.088480, Cucsa.088960, Cucsa.090870, Cucsa.091070, Cucsa.096180, Cucsa.097120, Cucsa.098540, Cucsa.103680, Cucsa.111150, Cucsa.111440, Cucsa.116430, Cucsa.126670, Cucsa.127860, Cucsa.128060, Cucsa.128970, Cucsa.130570, Cucsa.131970, Cucsa.132620, Cucsa.134320, Cucsa.136340, Cucsa.140230, Cucsa.140470, Cucsa.142670,
Cucsa.147120, Cucsa.148120, Cucsa.149620, Cucsa.152150, Cucsa.158540, Cucsa.161190, Cucsa.165270, Cucsa.166020, Cucsa.169850, Cucsa.176490, Cucsa.178400, Cucsa.178940, Cucsa.182640, Cucsa.201190, Cucsa.201420, Cucsa.205370, Cucsa.213340, Cucsa.213840, Cucsa.217770, Cucsa.235780, Cucsa.237740, Cucsa.238120, Cucsa.242650, Cucsa.242730, Cucsa.242780,
Cucsa.244510, Cucsa.250940, Cucsa.254640, Cucsa.256180, Cucsa.257820, Cucsa.258080, Cucsa.272230, Cucsa.275820, Cucsa.280360, Cucsa.282670, Cucsa.283000, Cucsa.286330, Cucsa.286460, Cucsa.288580, Cucsa.289050, Cucsa.300630, Cucsa.303800, Cucsa.303990, Cucsa.307390, Cucsa.310400, Cucsa.312140, Cucsa.313080, Cucsa.316190, Cucsa.322000, Cucsa.335540,
Cucsa.340560, Cucsa.343070, Cucsa.350620, Cucsa.355710, Cucsa.363110, Cucsa.363310, Cucsa.367150, Cucsa.380590, Cucsa.385320, Cucsa.385640, Cucsa.391910, Cucsa.395060, Cucsa.398300

Regulon: Cucsa.112050 targets
